A KEGG organism pathway
Organism: Oncorhynchus gorbuscha (pink salmon) (Eukaryotes > Animals > Fishes > other Teleostei) (part 1 of 2)
Genes are placed on KEGG's reference pathway by orthology. The organism may not use every step.

## Interactions and regulation (reference wiring, genes placed by orthology)
* Key: -> activation, -| inhibition, => induced expression, =| repressed expression, --- binding, -+- dissociation, ..> indirect effect, -/- lost interaction, ... state change.
* the complex of igf1ra/124000795 [IGF1R] + 123995144 [INS]/124000570 [INS] -> irs1 group (irs1, 124009869 [IRS1], 124000899 [IRS1], si:ch73-335l21.1, 124013757 [IRS2], 124006799 [IRS2], 124044147 [IRS2], 124045618 [IRS2], 124008468 [IRS2], 124008660 [IRS2])
* the complex of igf1ra/124000795 [IGF1R] + 123995144 [INS]/124000570 [INS] -> kras group (kras, rras2, rras, 124035796 [HRAS], 124002027 [HRAS], 124020877 [KRAS], 124035184 [KRAS], 124048448 [MRAS], 124011373 [MRAS], 124042914 [MRAS], 124007671 [MRAS], 124045331 [MRAS], 124035611 [RRAS2], 124037933 [RRAS2]) (indirect effect)
* irs1 group -> pik3ca group (pik3ca, pik3cd, pik3r1, 123992583 [PIK3CA_B_D], 124010063 [PIK3CA_B_D], 124042084 [PIK3CA_B_D], 124005461 [PIK3CA_B_D], zgc:158659, 123996633 [PIK3R1_2_3], 124010044 [PIK3R1_2_3], 124033975 [PIK3R1_2_3], 124041705 [PIK3R1_2_3], 123997852 [PIK3R1_2_3], 123998115 [PIK3R1_2_3], 124042011 [PIK3R1_2_3], 124006681 [PIK3R1_2_3], 124038008 [PIK3R1_2_3], 124009278 [PIK3R1_2_3])
* pik3ca group -> Phosphatidylinositol-3,4,5-trisphosphate (phosphorylation)
* Phosphatidylinositol-3,4,5-trisphosphate -> pdpk1b/124039893 [PDPK1]
* pdpk1b/124039893 [PDPK1] -> akt3a group (akt3a, 123990831 [AKT], 123992566 [AKT], 123995162 [AKT], 124005175 [AKT], 124005558 [AKT], 124006692 [AKT], 124001450 [AKT], 124015998 [AKT], 124046412 [AKT], 124002457 [AKT]) (phosphorylation)
* akt3a group -| the complex of 124020654 [TSC2]/124020660 [TSC2] + 124033995 [TSC1]/124048898 [TSC1]/124006965 [TSC1] (phosphorylation)
* the complex of 124020654 [TSC2]/124020660 [TSC2] + 124033995 [TSC1]/124048898 [TSC1]/124006965 [TSC1] -| 123991375 [RHEB] group (123991375 [RHEB], 124002993 [RHEB], 124009872 [RHEB], 124041040 [RHEB], 124019803 [RHEB], 124039615 [RHEB])
* 123991375 [RHEB] group -> the complex of 124003457 [RAPTOR]/124015084 [RAPTOR] + 124020723 [DEPTOR] group (124020723 [DEPTOR], 124020724 [DEPTOR], 124020987 [DEPTOR], si:dkeyp-97e7.9) + mtor + 123998982 [AKT1S1]/124015293 [AKT1S1] + mlst8
* the complex of 124003457 [RAPTOR]/124015084 [RAPTOR] + 124020723 [DEPTOR] group + mtor + 123998982 [AKT1S1]/124015293 [AKT1S1] + mlst8 -> igbp1/124008793 [IGBP1]; 123992688 [RPS6KB] group (123992688 [RPS6KB], 124010554 [RPS6KB], 124012143 [RPS6KB], 123999526 [RPS6KB], 124006198 [RPS6KB], 124001484 [RPS6KB])
* the complex of 124003457 [RAPTOR]/124015084 [RAPTOR] + 124020723 [DEPTOR] group + mtor + 123998982 [AKT1S1]/124015293 [AKT1S1] + mlst8 -| 124049022 [ULK1] group (124049022 [ULK1], 124036235 [ULK1], 124006762 [ULK1], 123992640 [ULK2], 124006441 [ULK2]); atg13/124035882 [ATG13] (phosphorylation)
* 123992688 [RPS6KB] group -| irs1 group (indirect effect)
* igbp1/124008793 [IGBP1] -> ppp2cb group (ppp2cb, 123993708 [PPP2C], 124010911 [PPP2C], 124033974 [PPP2C], 124013707 [PPP2C], 123999690 [PPP2C], 124016626 [PPP2C])
* ppp2cb group -| 124049022 [ULK1] group (dephosphorylation)
* 124049022 [ULK1] group -> atg2a/124010505 [ATG2]/124046472 [ATG2]; rb1cc1/124009369 [RB1CC1]; atg13/124035882 [ATG13]; becn1; ambra1b group (ambra1b, 124033924 [AMBRA1], 124004917 [AMBRA1], 124035894 [AMBRA1]); smcr8a/124021631 [SMCR8]/124022095 [SMCR8] (phosphorylation)
* 124049022 [ULK1] group -> atg14/124046652 [ATG14L]
* 124049022 [ULK1] group --- 124010468 [ATG101]/123998667 [ATG101]
* atg13/124035882 [ATG13] -> 124010888 [ATG9] group (124010888 [ATG9], 124041743 [ATG9], 124008947 [ATG9], 124009164 [ATG9]); atg14/124046652 [ATG14L]; 123992691 [VMP1]/124010561 [VMP1]/124005864 [VMP1]
* atg13/124035882 [ATG13] --- rb1cc1/124009369 [RB1CC1]; 124010468 [ATG101]/123998667 [ATG101]
* rb1cc1/124009369 [RB1CC1] -> atg16l1/124004975 [ATG16L2]
* 123992691 [VMP1]/124010561 [VMP1]/124005864 [VMP1] -> becn1
* becn1 -> 124021600 [NRBF2]/124028746 [NRBF2]; pik3c3
* 124021600 [NRBF2]/124028746 [NRBF2] -> pik3c3
* pik3c3 -> 1-Phosphatidyl-D-myo-inositol (phosphorylation)
* atg14/124046652 [ATG14L] -> 124021600 [NRBF2]/124028746 [NRBF2]
* atg14/124046652 [ATG14L] --- becn1
* atg2a/124010505 [ATG2]/124046472 [ATG2] --- wdr45b group (wdr45b, wdr45, 124040213 [WIPI1_2], 124018519 [WIPI1_2], 124023896 [WIPI1_2], 124023924 [WIPI1_2], 124025854 [WIPI1_2], 124029846 [WIPI1_2], 124038574 [WIPI1_2], 124048096 [WDR45])
* wdr45b group -> atg16l1/124004975 [ATG16L2]
* ambra1b group -> becn1 (phosphorylation)
* ambra1b group -> 124026357 [TRAF6]/124027860 [TRAF6]/124033071 [TRAF6]
* 124026357 [TRAF6]/124027860 [TRAF6]/124033071 [TRAF6] -> 124049022 [ULK1] group (ubiquitination)
* kras group -> pdpk1b/124039893 [PDPK1] (indirect effect)
* kras group -> raf1a/124045679 [RAF1]
* raf1a/124045679 [RAF1] -> map2k1 group (map2k1, map2k2a, map2k2b, 124037445 [MAP2K1], 124037664 [MAP2K2]) (phosphorylation)
* map2k1 group -> 124034739 [ERK] group (124034739 [ERK], 124036684 [ERK], 124037950 [ERK], 124000779 [ERK]) (phosphorylation)
* 124034739 [ERK] group -> the complex of 124020654 [TSC2]/124020660 [TSC2] + 124033995 [TSC1]/124048898 [TSC1]/124006965 [TSC1] (phosphorylation)
* ptenb group (ptenb, 124040034 [PTEN], 124041252 [PTEN], 124038256 [PTEN]) -| Phosphatidylinositol-3,4,5-trisphosphate (dephosphorylation)
* 124020723 [DEPTOR] group -| mtor
* the complex of tbk1 + 124042557 [TANK]/124043831 [TANK] -> smcr8a/124021631 [SMCR8]/124022095 [SMCR8] (phosphorylation)
* the complex of 124046558 [C9ORF72] + wdr41 + smcr8a/124021631 [SMCR8]/124022095 [SMCR8] -> 123997137 [RAB8A] group (123997137 [RAB8A], 123998909 [RAB8A], 124009546 [RAB8A], 124006060 [RAB39B], 124006722 [RAB39B], 124014159 [RAB39B], 124007672 [RAB39B], 124012300 [RAB39B], 124042761 [RAB39B])
* 123997137 [RAB8A] group --- GDP
* 123997137 [RAB8A] group --- GTP
* 123997137 [RAB8A] group -> sqstm1/123993489 [SQSTM1]
* rab1ab group (rab1ab, 123993000 [RAB1A], 124003888 [RAB1A], 124041326 [RAB1A], 124004885 [RAB1A], 124015496 [RAB1A]) -> 124046558 [C9ORF72]
* 124046558 [C9ORF72] --- 124049022 [ULK1] group; atg13/124035882 [ATG13]; rb1cc1/124009369 [RB1CC1]
* 123992906 [HIF1A] group (123992906 [HIF1A], 124004697 [HIF1A], 124046524 [HIF1A], 124002136 [HIF1A]) -> 124041084 [DDIT4] group (124041084 [DDIT4], 124041085 [DDIT4], 124041086 [DDIT4], 124041132 [DDIT4]); 124048620 [BNIP3]/124041240 [BNIP3]/124000323 [BNIP3] (indirect effect)
* 124048620 [BNIP3]/124041240 [BNIP3]/124000323 [BNIP3] -| 123991375 [RHEB] group; the complex of 123991358 [BCL2] group (123991358 [BCL2], 124009817 [BCL2], 124041790 [BCL2], 124039599 [BCL2]) + bcl2l1 group (bcl2l1, 124003275 [BCL2L1], 124031480 [BCL2L1], 124045522 [BCL2L1])
* the complex of 123991358 [BCL2] group + bcl2l1 group -| becn1
* 124041084 [DDIT4] group -> the complex of 124020654 [TSC2]/124020660 [TSC2] + 124033995 [TSC1]/124048898 [TSC1]/124006965 [TSC1]
* 124002983 [PRKCD] group (124002983 [PRKCD], 124031271 [PRKCD], 124031434 [PRKCD], 124016910 [PRKCD]) -> mapk10 group (mapk10, 123993247 [JNK], 124039986 [JNK], 124048207 [JNK], 124048657 [JNK], 124041473 [JNK], 124006790 [JNK], 124038076 [JNK])
* mapk10 group -| the complex of 123991358 [BCL2] group + bcl2l1 group (phosphorylation)
* the complex of rraga + rragd group (rragd, 123997606 [RRAGC_D], 124005402 [RRAGC_D], 124043299 [RRAGC_D]) -> the complex of 124003457 [RAPTOR]/124015084 [RAPTOR] + 124020723 [DEPTOR] group + mtor + 123998982 [AKT1S1]/124015293 [AKT1S1] + mlst8
* mlst8 --- mtor
* 123997101 [STK11]/124009658 [STK11]/124041515 [STK11] -> prkaa2 group (prkaa2, 123996857 [PRKAA], 124049141 [PRKAA], 124006727 [PRKAA]) (phosphorylation)
* prkaa2 group -> the complex of 124020654 [TSC2]/124020660 [TSC2] + 124033995 [TSC1]/124048898 [TSC1]/124006965 [TSC1] (phosphorylation)
* prkaa2 group -| 124003457 [RAPTOR]/124015084 [RAPTOR] (phosphorylation)
* 124003457 [RAPTOR]/124015084 [RAPTOR] --- mtor
* 124049032 [CAMKK2]/124006669 [CAMKK2] -> prkaa2 group (phosphorylation)
* 123990663 [MAP3K7] group (123990663 [MAP3K7], 123994996 [MAP3K7], 124001457 [MAP3K7], 124017527 [MAP3K7]) -> prkaa2 group (phosphorylation)
* prkacba group (prkacba, 124002772 [PKA], 124003154 [PKA], 124041764 [PKA], 124027026 [PKA], 124009569 [PKA]) -| prkaa2 group; 124049022 [ULK1] group; atg13/124035882 [ATG13]; map1lc3cl group (map1lc3cl, map1lc3a, 124018499 [GABARAP], 124004743 [GABARAP], 123998123 [GABARAP], 124005478 [GABARAP], 124013543 [GABARAP], 123999940 [GABARAP], 124007834 [GABARAP], 123999562 [MAP1LC], 124038100 [MAP1LC], 124016062 [MAP1LC], 124002516 [MAP1LC]) (phosphorylation)
* prkacba group -> 123998982 [AKT1S1]/124015293 [AKT1S1] (phosphorylation)
* 123998982 [AKT1S1]/124015293 [AKT1S1] -| mtor; 124003457 [RAPTOR]/124015084 [RAPTOR]
* itpr1b group (itpr1b, 124003822 [ITPR1], 124003962 [ITPR1], 124031230 [ITPR1]) -| becn1
* tp53inp2b/124033869 [TP53INP2]/124035845 [TP53INP2] -> 123992691 [VMP1]/124010561 [VMP1]/124005864 [VMP1]; map1lc3cl group
* 123998310 [STX17]/124017027 [STX17] -> atg14/124046652 [ATG14L]
* supt20h/124015478 [SUPT20H] -> 124010888 [ATG9] group
* sh3glb1a -> 124010405 [UVRAG]/123999603 [UVRAG]; 124010888 [ATG9] group
* 124010405 [UVRAG]/123999603 [UVRAG] -| atg14/124046652 [ATG14L] (indirect effect)
* 124010405 [UVRAG]/123999603 [UVRAG] -> 123996802 [RUBCN]/123997459 [RUBCN]; becn1
* 123996802 [RUBCN]/123997459 [RUBCN] -| pik3c3 (indirect effect)
* ern1 group (ern1, 124024581 [ERN1], 124025283 [ERN1], 123999949 [ERN1]) -> mapk10 group (indirect effect)
* eif2ak3 -> eif2s1a/123990899 [EIF2S1]/124002126 [EIF2S1] (phosphorylation)
* 124001294 [EIF2AK4] -> eif2s1a/123990899 [EIF2S1]/124002126 [EIF2S1] (phosphorylation)
* dapk2a group (dapk2a, dapk1, dapk2b, 124009688 [DAPK], 124041620 [DAPK], 123997812 [DAPK], 124012746 [DAPK], 124043420 [DAPK], 124006221 [DAPK]) -> becn1 (phosphorylation)
* badb/123993880 [BAD]/124007485 [BAD] -| the complex of 123991358 [BCL2] group + bcl2l1 group
* 123994012 [HMGB1] group (123994012 [HMGB1], 123994796 [HMGB1], 124007019 [HMGB1], 124015289 [HMGB1]) -> becn1
* pik3r4 -> pik3c3
* mtmr3 group (mtmr3, mtmr4, 123990884 [MTMR3_4], 124034413 [MTMR3_4]) -| 1-Phosphatidyl-1D-myo-inositol 3-phosphate (dephosphorylation)
* 1-Phosphatidyl-1D-myo-inositol 3-phosphate -> wdr45b group; zfyve1 group (zfyve1, 123992922 [ZFYVE1], 124005675 [ZFYVE1], 124001771 [ZFYVE1])
* mtmr14/124026852 [MTMR14] -| 1-Phosphatidyl-1D-myo-inositol 3-phosphate (dephosphorylation)
* atg7 -> 123996913 [ATG12]/124005381 [ATG12]; map1lc3cl group
* 123996913 [ATG12]/124005381 [ATG12] --- 123997777 [ATG5]/124005361 [ATG5]
* atg10 -> 123996913 [ATG12]/124005381 [ATG12]
* atg16l1/124004975 [ATG16L2] --- the complex of 123997777 [ATG5]/124005361 [ATG5] + 123996913 [ATG12]/124005381 [ATG12]
* 123993394 [RAB33B] group (123993394 [RAB33B], 124010453 [RAB33B], 124025024 [RAB33B], 124029629 [RAB33B]) -> atg16l1/124004975 [ATG16L2]
* the complex of 123996913 [ATG12]/124005381 [ATG12] + 123997777 [ATG5]/124005361 [ATG5] + atg16l1/124004975 [ATG16L2] -> 124022310 [ATG3]/124022314 [ATG3]
* the complex of 123996913 [ATG12]/124005381 [ATG12] + 123997777 [ATG5]/124005361 [ATG5] + atg16l1/124004975 [ATG16L2] -> map1lc3cl group (indirect effect)
* 124022310 [ATG3]/124022314 [ATG3] -> map1lc3cl group
* 123994564 [PRKCQ]/124014309 [PRKCQ] -> map1lc3cl group (indirect effect)
* atg4b group (atg4b, atg4c, atg4da, 123996518 [ATG4], 123999059 [ATG4], 124005865 [ATG4], 124006800 [ATG4], 124015693 [ATG4]) -> map1lc3cl group
* Phosphatidylethanolamine --- map1lc3cl group
* map1lc3cl group --- sqstm1 group (sqstm1, tax1bp1b, wdfy3, 123993489 [SQSTM1], 124039959 [NBR1], 124048237 [NBR1], 124000575 [NBR1], 124016334 [NBR1], 123994572 [OPTN], 124013710 [OPTN], 124039868 [CALCOCO2], 124048272 [CALCOCO2], 124012932 [TAX1BP1])
* sqstm1 group --- ubb group (ubb, 123997202 [RP-L40e], 123998021 [RP-L40e], 124042004 [RP-L40e], 124009543 [RP-L40e], 124041176 [RP-S27Ae], 124038314 [RP-S27Ae], 124007424 [UBB_C])
* 123998310 [STX17]/124017027 [STX17] --- snap29
* snap29 --- vamp8/123999191 [VAMP8]/124036496 [VAMP8]
* 124034106 [YKT6]/124049134 [YKT6]/124036536 [YKT6] --- snap29
* snap29 --- 123990697 [STX7]/123995030 [STX7]
* map1lc3cl group --- epg5; 124039912 [PLEKHM1]/124048307 [PLEKHM1]; vps11 group (vps11, vps16, vps33a, 123990491 [VPS18], 124036319 [VPS33A], 124001992 [VPS39], 124046821 [VPS39], 123991072 [VPS41], 124039771 [VPS41]); 124041292 [BIRC6]/124038225 [BIRC6]; gorasp1a group (gorasp1a, gorasp2, 124041543 [GORASP], 124043037 [GORASP], 124042891 [GORASP])
* epg5 --- 124002624 [RAB7A] group (124002624 [RAB7A], 124003316 [RAB7A], 124049110 [RAB7A], 124036286 [RAB7A], zgc:100918, 124031264 [RAB7A], 124031444 [RAB7A])
* gorasp1a group --- lamp2 group (lamp2, 123993538 [LAMP1_2], 124024839 [LAMP1_2], 124026379 [LAMP1_2], 124027392 [LAMP1_2], 124044211 [LAMP1_2], 124044284 [LAMP1_2])
* vps11 group --- 124002624 [RAB7A] group
* 124039912 [PLEKHM1]/124048307 [PLEKHM1] --- 124002624 [RAB7A] group

## Genes
* 123995144: insulin-like [K04526]
* 124000570: insulin [K04526]
* igf1ra (124036813): insulin-like growth factor 1a receptor isoform X1 [K05087; EC 2.7.10.1]
* 124000795: insulin-like growth factor 1 receptor [K05087; EC 2.7.10.1]
* irs1 (123994816): insulin receptor substrate 1-B isoform X1 [K16172]
* 124009869: insulin receptor substrate 1-B-like [K16172]
* 124000899: insulin receptor substrate 1-B-like [K16172]
* si:ch73-335l21.1 (124008927): insulin receptor substrate 1 isoform X1 [K16172]
* 124013757: insulin receptor substrate 2-B-like [K07187]
* 124006799: insulin receptor substrate 2-B-like [K07187]
* 124044147: LOW QUALITY PROTEIN: insulin receptor substrate 2-like [K07187]
* 124045618: LOW QUALITY PROTEIN: insulin receptor substrate 2-like [K07187]
* 124008468: insulin receptor substrate 1-like [K07187]
* 124008660: insulin receptor substrate 2-like [K07187]
* pik3ca (123996907): phosphatidylinositol 4,5-bisphosphate 3-kinase catalytic subunit alpha isoform isoform X1 [K00922; EC 2.7.1.153]
* 123992583: phosphatidylinositol 4,5-bisphosphate 3-kinase catalytic subunit beta isoform-like [K00922; EC 2.7.1.153]
* 124010063: phosphatidylinositol 4,5-bisphosphate 3-kinase catalytic subunit alpha isoform-like [K00922; EC 2.7.1.153]
* 124042084: phosphatidylinositol 4,5-bisphosphate 3-kinase catalytic subunit alpha isoform-like [K00922; EC 2.7.1.153]
* 124005461: phosphatidylinositol 4,5-bisphosphate 3-kinase catalytic subunit beta isoform-like [K00922; EC 2.7.1.153]
* zgc:158659 (124014278): LOW QUALITY PROTEIN: phosphatidylinositol 4,5-bisphosphate 3-kinase catalytic subunit alpha isoform [K00922; EC 2.7.1.153]
* pik3cd (124031982): phosphatidylinositol 4,5-bisphosphate 3-kinase catalytic subunit delta isoform isoform X1 [K00922; EC 2.7.1.153]
* 123996633: phosphatidylinositol 3-kinase regulatory subunit gamma-like [K02649]
* 124010044: phosphatidylinositol 3-kinase regulatory subunit gamma-like [K02649]
* 124033975: phosphatidylinositol 3-kinase regulatory subunit alpha-like [K02649]
* pik3r1 (124049061): phosphatidylinositol 3-kinase regulatory subunit alpha isoform X1 [K02649]
* 124041705: phosphatidylinositol 3-kinase regulatory subunit gamma-like [K02649]
* 123997852: phosphatidylinositol 3-kinase regulatory subunit beta-like isoform X1 [K02649]
* 123998115: phosphatidylinositol 3-kinase regulatory subunit gamma-like isoform X1 [K02649]
* 124042011: phosphatidylinositol 3-kinase regulatory subunit gamma-like [K02649]
* 124006681: phosphatidylinositol 3-kinase regulatory subunit alpha-like isoform X1 [K02649]
* 124038008: phosphatidylinositol 3-kinase regulatory subunit gamma isoform X1 [K02649]
* 124009278: phosphatidylinositol 3-kinase regulatory subunit gamma-like [K02649]
* 124039893: 3-phosphoinositide-dependent protein kinase 1-like [K06276; EC 2.7.11.1]
* pdpk1b (124048341): 3-phosphoinositide-dependent protein kinase 1 [K06276; EC 2.7.11.1]
* 123990831: RAC-alpha serine/threonine-protein kinase isoform X1 [K04456; EC 2.7.11.1]
* 123992566: RAC-beta serine/threonine-protein kinase [K04456; EC 2.7.11.1]
* 123995162: RAC-alpha serine/threonine-protein kinase-like [K04456; EC 2.7.11.1]
* akt3a (124040281): RAC-gamma serine/threonine-protein kinase isoform X1 [K04456; EC 2.7.11.1]
* 124005175: RAC-beta serine/threonine-protein kinase-like [K04456; EC 2.7.11.1]
* 124005558: RAC-beta serine/threonine-protein kinase-like [K04456; EC 2.7.11.1]
* 124006692: RAC-beta serine/threonine-protein kinase-like isoform X1 [K04456; EC 2.7.11.1]
* 124001450: RAC-alpha serine/threonine-protein kinase [K04456; EC 2.7.11.1]
* 124015998: RAC-gamma serine/threonine-protein kinase-like [K04456; EC 2.7.11.1]
* 124046412: RAC-alpha serine/threonine-protein kinase-like [K04456; EC 2.7.11.1]
* 124002457: RAC-gamma serine/threonine-protein kinase-like [K04456; EC 2.7.11.1]
* 124040034: phosphatidylinositol 3,4,5-trisphosphate 3-phosphatase and dual-specificity protein phosphatase PTEN isoform X1 [K01110; EC 3.1.3.16, 3.1.3.48, 3.1.3.67]
* ptenb (124048158): phosphatidylinositol 3,4,5-trisphosphate 3-phosphatase and dual-specificity protein phosphatase PTEN isoform X1 [K01110; EC 3.1.3.16, 3.1.3.48, 3.1.3.67]
* 124041252: phosphatidylinositol 3,4,5-trisphosphate 3-phosphatase and dual-specificity protein phosphatase PTEN-like isoform X1 [K01110; EC 3.1.3.16, 3.1.3.48, 3.1.3.67]
* 124038256: phosphatidylinositol 3,4,5-trisphosphate 3-phosphatase and dual-specificity protein phosphatase PTEN-like isoform X1 [K01110; EC 3.1.3.16, 3.1.3.48, 3.1.3.67]
* 124035796: GTPase HRas [K02833]
* 124002027: GTPase HRas-like [K02833]
* 124020877: GTPase HRas-like [K07827]
* 124035184: GTPase KRas isoform X1 [K07827]
* kras (124002488): GTPase KRas isoform X1 [K07827]
* 124048448: ras-related protein M-Ras-like [K07831]
* 124011373: ras-related protein M-Ras-like [K07831]
* 124042914: ras-related protein M-Ras-like [K07831]
* 124007671: ras-related protein M-Ras [K07831]
* 124045331: ras-related protein M-Ras-like [K07831]
* rras2 (124033630): ras-related protein R-Ras2 [K07830]
* 124035611: ras-related protein R-Ras2 [K07830]
* rras (124000070): ras-related protein R-Ras [K07830]
* 124037933: ras-related protein R-Ras-like [K07830]
* 124045679: RAF proto-oncogene serine/threonine-protein kinase-like [K04366; EC 2.7.11.1]
* raf1a (124031697): raf-1 proto-oncogene, serine/threonine kinase a isoform X1 [K04366; EC 2.7.11.1]
* map2k1 (124037367): LOW QUALITY PROTEIN: dual specificity mitogen-activated protein kinase kinase 1 [K04368; EC 2.7.12.2]
* 124037445: LOW QUALITY PROTEIN: dual specificity mitogen-activated protein kinase kinase 1-like [K04368; EC 2.7.12.2]
* map2k2a (123997082): dual specificity mitogen-activated protein kinase kinase 2a [K04369; EC 2.7.12.2]
* 124037664: dual specificity mitogen-activated protein kinase kinase 2-like [K04369; EC 2.7.12.2]
* map2k2b (124009586): dual specificity mitogen-activated protein kinase kinase 2b [K04369; EC 2.7.12.2]
* 124034739: mitogen-activated protein kinase 1 [K04371; EC 2.7.11.24]
* 124036684: mitogen-activated protein kinase 1-like [K04371; EC 2.7.11.24]
* 124037950: mitogen-activated protein kinase 1-like [K04371; EC 2.7.11.24]
* 124000779: mitogen-activated protein kinase 1-like [K04371; EC 2.7.11.24]
* 123992906: hypoxia-inducible factor 1-alpha-like [K08268]
* 124004697: hypoxia-inducible factor 1-alpha-like isoform X1 [K08268]
* 124046524: hypoxia-inducible factor 1-alpha-like isoform X1 [K08268]
* 124002136: hypoxia-inducible factor 1-alpha isoform X1 [K08268]
* 124041084: DNA damage-inducible transcript 4 protein-like [K08270]
* 124041085: DNA damage-inducible transcript 4 protein-like [K08270]
* 124041086: DNA damage-inducible transcript 4 protein-like [K08270]
* 124041132: DNA damage-inducible transcript 4 protein-like [K08270]
* 124020654: LOW QUALITY PROTEIN: tuberin-like [K07207]
* 124020660: LOW QUALITY PROTEIN: tuberin-like [K07207]
* 124033995: hamartin-like isoform X1 [K07206]
* 124048898: hamartin-like [K07206]
* 124006965: LOW QUALITY PROTEIN: hamartin-like [K07206]
* 124048620: BCL2/adenovirus E1B 19 kDa protein-interacting protein 3-like [K15464]
* 124041240: BCL2/adenovirus E1B 19 kDa protein-interacting protein 3-like [K15464]
* 124000323: BCL2/adenovirus E1B 19 kDa protein-interacting protein 3-like [K15464]
* 123991375: GTP-binding protein Rheb isoform X1 [K07208]
* 124002993: GTP-binding protein Rheb-like [K07208]
* 124009872: GTP-binding protein Rheb-like isoform X1 [K07208]
* 124041040: GTP-binding protein Rheb-like [K07208]
* 124019803: GTP-binding protein Rheb-like [K07208]
* 124039615: GTP-binding protein Rheb-like [K07208]
* 124003457: regulatory-associated protein of mTOR-like isoform X1 [K07204]
* 124015084: LOW QUALITY PROTEIN: regulatory-associated protein of mTOR-like [K07204]
* 124020723: DEP domain-containing mTOR-interacting protein-like [K20402]
* 124020724: DEP domain-containing mTOR-interacting protein-like [K20402]
* 124020987: DEP domain-containing mTOR-interacting protein-like [K20402]
* si:dkeyp-97e7.9 (124031476): DEP domain-containing mTOR-interacting protein isoform X1 [K20402]
* mtor (124031850): serine/threonine-protein kinase mTOR isoform X1 [K07203; EC 2.7.11.1]
* 123998982: uncharacterized protein LOC123998982 isoform X1 [K16184]
* 124015293: uncharacterized protein LOC124015293 [K16184]
* mlst8 (124040174): target of rapamycin complex subunit lst8 [K08266]
* 123992688: ribosomal protein S6 kinase beta-1-like isoform X1 [K04688; EC 2.7.11.1]
* 124010554: ribosomal protein S6 kinase beta-1-like [K04688; EC 2.7.11.1]
* 124012143: ribosomal protein S6 kinase beta-2-like [K04688; EC 2.7.11.1]
* 123999526: ribosomal protein S6 kinase beta-1-like isoform X1 [K04688; EC 2.7.11.1]
* 124006198: ribosomal protein S6 kinase beta-1-like [K04688; EC 2.7.11.1]
* 124001484: ribosomal protein S6 kinase beta-2-like [K04688; EC 2.7.11.1]
* igbp1 (124000466): immunoglobulin-binding protein 1 isoform X1 [K17606]
* 124008793: immunoglobulin-binding protein 1-like [K17606]
* ppp2cb (123989480): serine/threonine-protein phosphatase 2A catalytic subunit beta isoform [K04382; EC 3.1.3.16]
* 123993708: serine/threonine-protein phosphatase 2A catalytic subunit alpha isoform-like [K04382; EC 3.1.3.16]

Name of this pathway: Autophagy - animal - Oncorhynchus gorbuscha (pink salmon)
KEGG pathway ogo04140
Class: Cellular Processes > Transport and catabolism

Autophagy (or macroautophagy) is a cellular catabolic pathway involving in protein degradation, organelle turnover, and non-selective breakdown of cytoplasmic components, which is evolutionarily conserved among eukaryotes and exquisitely regulated. This progress initiates with production of the autophagosome, a double-membrane intracellular structure of reticular origin that engulfs cytoplasmic contents and ultimately fuses with lysosomes for cargo degradation. Autophagy is regulated in response to extra- or intracellular stress and signals such as starvation, growth factor deprivation and ER stress. Constitutive level of autophagy plays an important role in cellular homeostasis and maintains quality control of essential cellular components.
